EMBL GEMs Williamsia sterculiae CPCC 203464: Alanine and Aspartate Metabolism
Organism: Williamsia sterculiae CPCC 203464
7 reactions and 9 genes.
The model file names no subsystems; reactions are grouped by the subsystem or pathway that their identifiers have in BiGG, VMH, KEGG or MetaCyc, so a group may be only a fragment of its pathway.

reaction | equation | compartment | EC | gene rule | PMID
ALAR: Alanine racemase | L-Alanine <=> D-Alanine | cytosol | 5.1.1.1 | WP_076476942.1 | -
ALATA_L: L-alanine transaminase | 2-Oxoglutarate + L-Alanine <=> L-Glutamate + Pyruvate | cytosol | 2.6.1.2 | WP_076479488.1 | -
ASPTA: Aspartate transaminase | 2-Oxoglutarate + L-Aspartate <=> L-Glutamate + Oxaloacetate | cytosol | 2.6.1.1 | WP_076475665.1 or WP_076477443.1 or WP_076481603.1 | -
ASNNpp: L-asparaginase | L-Asparagine + H2O => L-Aspartate + Ammonium | periplasm | 3.5.1.38 | - | -
ASNN: L-asparaginase | L-Asparagine + H2O => L-Aspartate + Ammonium | cytosol | 3.5.1.38 | WP_076482382.1 | -
ASNS1: Asparagine synthase (glutamine-hydrolysing) | L-Aspartate + ATP + L-Glutamine + H2O => AMP + L-Asparagine + L-Glutamate + H+ + Diphosphate | cytosol | 6.3.5.4 | WP_076480946.1 or WP_076482471.1 | -
ASPO1: L-aspartate oxidase | L-Aspartate + H2O + O2 => Hydrogen peroxide + Ammonium + Oxaloacetate | cytosol | 1.4.3.2 | WP_076479352.1 | -

Genes: WP_076476942.1, WP_076479488.1, WP_076482382.1, WP_076480946.1, WP_076482471.1, WP_076479352.1, WP_076475665.1, WP_076477443.1, WP_076481603.1